Regulon: Thhalv10025733m.g targets
Species: Eutrema salsugineum
Database: PlantRegMap
Method: promoter motif matches that lie in conserved elements or pass the FunTFBS conservation filter

Targets with a functional binding site (FunTFBS) (156):
Thhalv10017186m.g, Thhalv10016594m.g, Thhalv10027342m.g, Thhalv10007717m.g, Thhalv10013967m.g, Thhalv10008700m.g, Thhalv10009069m.g, Thhalv10001663m.g, Thhalv10018394m.g, Thhalv10020425m.g, Thhalv10011413m.g, Thhalv10012440m.g, Thhalv10012503m.g, Thhalv10003758m.g, Thhalv10011610m.g, Thhalv10018099m.g, Thhalv10006890m.g, Thhalv10015987m.g, Thhalv10006037m.g, Thhalv10019057m.g, Thhalv10018095m.g, Thhalv10025338m.g, Thhalv10019953m.g, Thhalv10012597m.g, Thhalv10012829m.g,
Thhalv10026959m.g, Thhalv10009385m.g, Thhalv10017387m.g, Thhalv10010568m.g, Thhalv10006727m.g, Thhalv10017149m.g, Thhalv10014644m.g, Thhalv10022935m.g, Thhalv10014069m.g, Thhalv10018814m.g, Thhalv10016838m.g, Thhalv10017635m.g, Thhalv10021199m.g, Thhalv10003870m.g, Thhalv10014842m.g, Thhalv10000985m.g, Thhalv10001853m.g, Thhalv10012789m.g, Thhalv10019965m.g, Thhalv10018178m.g, Thhalv10017485m.g, Thhalv10013846m.g, Thhalv10023657m.g, Thhalv10018802m.g, Thhalv10025222m.g,
Thhalv10021813m.g, Thhalv10027053m.g, Thhalv10023632m.g, Thhalv10013835m.g, Thhalv10019959m.g, Thhalv10023627m.g, Thhalv10029021m.g, Thhalv10003244m.g, Thhalv10019254m.g, Thhalv10020790m.g, Thhalv10020092m.g, Thhalv10017031m.g, Thhalv10008197m.g, Thhalv10005504m.g, Thhalv10000037m.g, Thhalv10020137m.g, Thhalv10027943m.g, Thhalv10011840m.g, Thhalv10018412m.g, Thhalv10018523m.g, Thhalv10016651m.g, Thhalv10006880m.g, Thhalv10011442m.g, Thhalv10005154m.g, Thhalv10022202m.g,
Thhalv10013128m.g, Thhalv10019239m.g, Thhalv10018946m.g, Thhalv10002703m.g, Thhalv10004930m.g, Thhalv10000101m.g, Thhalv10013841m.g, Thhalv10006305m.g, Thhalv10009274m.g, Thhalv10002887m.g, Thhalv10015364m.g, Thhalv10015983m.g, Thhalv10013021m.g, Thhalv10019915m.g, Thhalv10026183m.g, Thhalv10006363m.g, Thhalv10028926m.g, Thhalv10018862m.g, Thhalv10019600m.g, Thhalv10021097m.g, Thhalv10012692m.g, Thhalv10010554m.g, Thhalv10010789m.g, Thhalv10005967m.g, Thhalv10007791m.g,
Thhalv10010601m.g, Thhalv10025711m.g, Thhalv10008753m.g, Thhalv10023395m.g, Thhalv10019166m.g, Thhalv10004516m.g, Thhalv10007727m.g, Thhalv10001076m.g, Thhalv10028644m.g, Thhalv10020985m.g, Thhalv10028927m.g, Thhalv10000988m.g, Thhalv10011503m.g, Thhalv10025677m.g, Thhalv10023704m.g, Thhalv10000162m.g, Thhalv10002711m.g, Thhalv10015341m.g, Thhalv10019253m.g, Thhalv10028560m.g, Thhalv10020532m.g, Thhalv10000752m.g, Thhalv10008674m.g, Thhalv10020738m.g, Thhalv10028387m.g,
Thhalv10013753m.g, Thhalv10028645m.g, Thhalv10016980m.g, Thhalv10011577m.g, Thhalv10012787m.g, Thhalv10011492m.g, Thhalv10010541m.g, Thhalv10010535m.g, Thhalv10014313m.g, Thhalv10013803m.g, Thhalv10010373m.g, Thhalv10017787m.g, Thhalv10017137m.g, Thhalv10014998m.g, Thhalv10019268m.g, Thhalv10003719m.g, Thhalv10026287m.g, Thhalv10011744m.g, Thhalv10026128m.g, Thhalv10001426m.g, Thhalv10008406m.g, Thhalv10018755m.g, Thhalv10019971m.g, Thhalv10013450m.g, Thhalv10025948m.g,
Thhalv10004360m.g, Thhalv10000395m.g, Thhalv10028649m.g, Thhalv10025194m.g, Thhalv10004743m.g, Thhalv10005256m.g

Targets with a motif in a conserved element (842):
Thhalv10000103m.g, Thhalv10000112m.g, Thhalv10000134m.g, Thhalv10000152m.g, Thhalv10000154m.g, Thhalv10000158m.g, Thhalv10000191m.g, Thhalv10000217m.g, Thhalv10000222m.g, Thhalv10000230m.g, Thhalv10000343m.g, Thhalv10000365m.g, Thhalv10000392m.g, Thhalv10000538m.g, Thhalv10000545m.g, Thhalv10000626m.g, Thhalv10000726m.g, Thhalv10000731m.g, Thhalv10000738m.g, Thhalv10000783m.g, Thhalv10000803m.g, Thhalv10000810m.g, Thhalv10000822m.g, Thhalv10000837m.g, Thhalv10000885m.g,
Thhalv10000886m.g, Thhalv10001029m.g, Thhalv10001037m.g, Thhalv10001038m.g, Thhalv10001040m.g, Thhalv10001130m.g, Thhalv10001155m.g, Thhalv10001158m.g, Thhalv10001189m.g, Thhalv10001190m.g, Thhalv10001235m.g, Thhalv10001309m.g, Thhalv10001458m.g, Thhalv10001488m.g, Thhalv10001490m.g, Thhalv10001510m.g, Thhalv10001529m.g, Thhalv10001548m.g, Thhalv10001566m.g, Thhalv10001577m.g, Thhalv10001602m.g, Thhalv10001614m.g, Thhalv10001646m.g, Thhalv10001647m.g, Thhalv10001753m.g,
Thhalv10001828m.g, Thhalv10001902m.g, Thhalv10001946m.g, Thhalv10001965m.g, Thhalv10002045m.g, Thhalv10002300m.g, Thhalv10002373m.g, Thhalv10002409m.g, Thhalv10002425m.g, Thhalv10002472m.g, Thhalv10002475m.g, Thhalv10002484m.g, Thhalv10002532m.g, Thhalv10002536m.g, Thhalv10002543m.g, Thhalv10002553m.g, Thhalv10002565m.g, Thhalv10002616m.g, Thhalv10002646m.g, Thhalv10002731m.g, Thhalv10002777m.g, Thhalv10002822m.g, Thhalv10002988m.g, Thhalv10003069m.g, Thhalv10003150m.g,
Thhalv10003173m.g, Thhalv10003243m.g, Thhalv10003252m.g, Thhalv10003269m.g, Thhalv10003293m.g, Thhalv10003358m.g, Thhalv10003427m.g, Thhalv10003544m.g, Thhalv10003586m.g, Thhalv10003599m.g, Thhalv10003690m.g, Thhalv10003741m.g, Thhalv10003742m.g, Thhalv10003747m.g, Thhalv10003773m.g, Thhalv10003782m.g, Thhalv10003800m.g, Thhalv10003812m.g, Thhalv10003831m.g, Thhalv10003842m.g, Thhalv10003867m.g, Thhalv10003995m.g, Thhalv10004027m.g, Thhalv10004034m.g, Thhalv10004092m.g,
Thhalv10004118m.g, Thhalv10004126m.g, Thhalv10004150m.g, Thhalv10004174m.g, Thhalv10004205m.g, Thhalv10004212m.g, Thhalv10004263m.g, Thhalv10004271m.g, Thhalv10004293m.g, Thhalv10004306m.g, Thhalv10004314m.g, Thhalv10004339m.g, Thhalv10004365m.g, Thhalv10004366m.g, Thhalv10004373m.g, Thhalv10004405m.g, Thhalv10004447m.g, Thhalv10004496m.g, Thhalv10004528m.g, Thhalv10004558m.g, Thhalv10004563m.g, Thhalv10004607m.g, Thhalv10004621m.g, Thhalv10004637m.g, Thhalv10004656m.g,
Thhalv10004674m.g, Thhalv10004708m.g, Thhalv10004744m.g, Thhalv10004746m.g, Thhalv10004770m.g, Thhalv10004771m.g, Thhalv10004777m.g, Thhalv10004796m.g, Thhalv10004869m.g, Thhalv10004997m.g, Thhalv10005005m.g, Thhalv10005018m.g, Thhalv10005060m.g, Thhalv10005099m.g, Thhalv10005101m.g, Thhalv10005131m.g, Thhalv10005184m.g, Thhalv10005186m.g, Thhalv10005230m.g, Thhalv10005243m.g, Thhalv10005405m.g, Thhalv10005461m.g, Thhalv10005484m.g, Thhalv10005495m.g, Thhalv10005590m.g,
Thhalv10005603m.g, Thhalv10005724m.g, Thhalv10005741m.g, Thhalv10005804m.g, Thhalv10005837m.g, Thhalv10005843m.g, Thhalv10005877m.g, Thhalv10005896m.g, Thhalv10005929m.g, Thhalv10005945m.g, Thhalv10005995m.g, Thhalv10006020m.g, Thhalv10006021m.g, Thhalv10006075m.g, Thhalv10006095m.g, Thhalv10006176m.g, Thhalv10006233m.g, Thhalv10006282m.g, Thhalv10006294m.g, Thhalv10006337m.g, Thhalv10006424m.g, Thhalv10006426m.g, Thhalv10006565m.g, Thhalv10006603m.g, Thhalv10006634m.g,
Thhalv10006635m.g, Thhalv10006639m.g, Thhalv10006641m.g, Thhalv10006654m.g, Thhalv10006701m.g, Thhalv10006721m.g, Thhalv10006741m.g, Thhalv10006756m.g, Thhalv10006821m.g, Thhalv10006882m.g, Thhalv10006896m.g, Thhalv10006937m.g, Thhalv10006963m.g, Thhalv10007000m.g, Thhalv10007061m.g, Thhalv10007062m.g, Thhalv10007089m.g, Thhalv10007091m.g, Thhalv10007118m.g, Thhalv10007122m.g, Thhalv10007133m.g, Thhalv10007148m.g, Thhalv10007175m.g, Thhalv10007264m.g, Thhalv10007270m.g,
Thhalv10007299m.g, Thhalv10007356m.g, Thhalv10007389m.g, Thhalv10007423m.g, Thhalv10007440m.g, Thhalv10007482m.g, Thhalv10007527m.g, Thhalv10007545m.g, Thhalv10007574m.g, Thhalv10007691m.g, Thhalv10007737m.g, Thhalv10007801m.g, Thhalv10007843m.g, Thhalv10007850m.g, Thhalv10007923m.g, Thhalv10007936m.g, Thhalv10008000m.g, Thhalv10008004m.g, Thhalv10008020m.g, Thhalv10008026m.g, Thhalv10008035m.g, Thhalv10008048m.g, Thhalv10008066m.g, Thhalv10008099m.g, Thhalv10008116m.g,
Thhalv10008133m.g, Thhalv10008172m.g, Thhalv10008173m.g, Thhalv10008190m.g, Thhalv10008203m.g, Thhalv10008247m.g, Thhalv10008268m.g, Thhalv10008322m.g, Thhalv10008333m.g, Thhalv10008346m.g, Thhalv10008371m.g, Thhalv10008378m.g, Thhalv10008464m.g, Thhalv10008481m.g, Thhalv10008483m.g, Thhalv10008492m.g, Thhalv10008504m.g, Thhalv10008517m.g, Thhalv10008518m.g, Thhalv10008529m.g, Thhalv10008533m.g, Thhalv10008559m.g, Thhalv10008600m.g, Thhalv10008616m.g, Thhalv10008633m.g,
Thhalv10008679m.g, Thhalv10008738m.g, Thhalv10008744m.g, Thhalv10008749m.g, Thhalv10008754m.g, Thhalv10008756m.g, Thhalv10008757m.g, Thhalv10008791m.g, Thhalv10008808m.g, Thhalv10008823m.g, Thhalv10008846m.g, Thhalv10008886m.g, Thhalv10008887m.g, Thhalv10008899m.g, Thhalv10008917m.g, Thhalv10008965m.g, Thhalv10008980m.g, Thhalv10009012m.g, Thhalv10009051m.g, Thhalv10009065m.g, Thhalv10009114m.g, Thhalv10009143m.g, Thhalv10009164m.g, Thhalv10009273m.g, Thhalv10009416m.g,
Thhalv10009443m.g, Thhalv10009486m.g, Thhalv10009553m.g, Thhalv10009644m.g, Thhalv10009659m.g, Thhalv10009678m.g, Thhalv10009681m.g, Thhalv10009707m.g, Thhalv10009722m.g, Thhalv10009776m.g, Thhalv10009812m.g, Thhalv10009848m.g, Thhalv10009880m.g, Thhalv10009921m.g, Thhalv10009943m.g, Thhalv10009975m.g, Thhalv10009977m.g, Thhalv10010011m.g, Thhalv10010020m.g, Thhalv10010028m.g, Thhalv10010120m.g, Thhalv10010159m.g, Thhalv10010182m.g, Thhalv10010203m.g, Thhalv10010212m.g,
Thhalv10010221m.g, Thhalv10010225m.g, Thhalv10010235m.g, Thhalv10010241m.g, Thhalv10010244m.g, Thhalv10010245m.g, Thhalv10010297m.g, Thhalv10010324m.g, Thhalv10010327m.g, Thhalv10010331m.g, Thhalv10010341m.g, Thhalv10010391m.g, Thhalv10010404m.g, Thhalv10010408m.g, Thhalv10010414m.g, Thhalv10010434m.g, Thhalv10010440m.g, Thhalv10010449m.g, Thhalv10010452m.g, Thhalv10010482m.g, Thhalv10010507m.g, Thhalv10010524m.g, Thhalv10010582m.g, Thhalv10010596m.g, Thhalv10010669m.g,
Thhalv10010670m.g, Thhalv10010716m.g, Thhalv10010719m.g, Thhalv10010733m.g, Thhalv10010756m.g, Thhalv10010762m.g, Thhalv10010821m.g, Thhalv10010836m.g, Thhalv10010919m.g, Thhalv10010925m.g, Thhalv10010945m.g, Thhalv10011111m.g, Thhalv10011122m.g, Thhalv10011131m.g, Thhalv10011184m.g, Thhalv10011193m.g, Thhalv10011196m.g, Thhalv10011250m.g, Thhalv10011251m.g, Thhalv10011279m.g, Thhalv10011340m.g, Thhalv10011359m.g, Thhalv10011361m.g, Thhalv10011405m.g, Thhalv10011410m.g,
Thhalv10011440m.g, Thhalv10011498m.g, Thhalv10011556m.g, Thhalv10011597m.g, Thhalv10011629m.g, Thhalv10011677m.g, Thhalv10011718m.g, Thhalv10011735m.g, Thhalv10011737m.g, Thhalv10011799m.g, Thhalv10011801m.g, Thhalv10011814m.g, Thhalv10011841m.g, Thhalv10011875m.g, Thhalv10012121m.g, Thhalv10012165m.g, Thhalv10012317m.g, Thhalv10012354m.g, Thhalv10012394m.g, Thhalv10012430m.g, Thhalv10012443m.g, Thhalv10012491m.g, Thhalv10012499m.g, Thhalv10012514m.g, Thhalv10012590m.g,
Thhalv10012603m.g, Thhalv10012627m.g, Thhalv10012640m.g, Thhalv10012734m.g, Thhalv10012754m.g, Thhalv10012782m.g, Thhalv10012861m.g, Thhalv10012864m.g, Thhalv10012882m.g, Thhalv10012903m.g, Thhalv10012937m.g, Thhalv10012938m.g, Thhalv10013056m.g, Thhalv10013086m.g, Thhalv10013102m.g, Thhalv10013124m.g, Thhalv10013222m.g, Thhalv10013223m.g, Thhalv10013234m.g, Thhalv10013274m.g, Thhalv10013285m.g, Thhalv10013287m.g, Thhalv10013308m.g, Thhalv10013311m.g, Thhalv10013341m.g,
Thhalv10013476m.g, Thhalv10013515m.g, Thhalv10013563m.g, Thhalv10013614m.g, Thhalv10013616m.g, Thhalv10013627m.g, Thhalv10013676m.g, Thhalv10013689m.g, Thhalv10013691m.g, Thhalv10013709m.g, Thhalv10013736m.g, Thhalv10013740m.g, Thhalv10013779m.g, Thhalv10013848m.g, Thhalv10013856m.g, Thhalv10013895m.g, Thhalv10013903m.g, Thhalv10013919m.g, Thhalv10013934m.g, Thhalv10013971m.g, Thhalv10013978m.g, Thhalv10014011m.g, Thhalv10014012m.g, Thhalv10014064m.g, Thhalv10014095m.g,
Thhalv10014107m.g, Thhalv10014140m.g, Thhalv10014167m.g, Thhalv10014244m.g, Thhalv10014278m.g, Thhalv10014284m.g, Thhalv10014291m.g, Thhalv10014300m.g, Thhalv10014318m.g, Thhalv10014321m.g, Thhalv10014333m.g, Thhalv10014336m.g, Thhalv10014337m.g, Thhalv10014361m.g, Thhalv10014364m.g, Thhalv10014380m.g, Thhalv10014443m.g, Thhalv10014453m.g, Thhalv10014473m.g, Thhalv10014535m.g, Thhalv10014537m.g, Thhalv10014558m.g, Thhalv10014588m.g, Thhalv10014640m.g, Thhalv10014643m.g,
Thhalv10014647m.g, Thhalv10014672m.g, Thhalv10014704m.g, Thhalv10014751m.g, Thhalv10014755m.g, Thhalv10014766m.g, Thhalv10014775m.g, Thhalv10014833m.g, Thhalv10014834m.g, Thhalv10014935m.g, Thhalv10014952m.g, Thhalv10014965m.g, Thhalv10014968m.g, Thhalv10014984m.g, Thhalv10014988m.g, Thhalv10014990m.g, Thhalv10015120m.g, Thhalv10015182m.g, Thhalv10015357m.g, Thhalv10015477m.g, Thhalv10015486m.g, Thhalv10015578m.g, Thhalv10015611m.g, Thhalv10015624m.g, Thhalv10015666m.g,
Thhalv10015740m.g, Thhalv10015744m.g, Thhalv10015871m.g, Thhalv10015875m.g, Thhalv10015907m.g, Thhalv10016012m.g, Thhalv10016019m.g, Thhalv10016066m.g, Thhalv10016124m.g, Thhalv10016187m.g, Thhalv10016249m.g, Thhalv10016266m.g, Thhalv10016305m.g, Thhalv10016414m.g, Thhalv10016504m.g, Thhalv10016542m.g, Thhalv10016600m.g, Thhalv10016604m.g, Thhalv10016615m.g, Thhalv10016620m.g, Thhalv10016641m.g, Thhalv10016643m.g, Thhalv10016682m.g, Thhalv10016687m.g, Thhalv10016698m.g,
Thhalv10016715m.g, Thhalv10016894m.g, Thhalv10016932m.g, Thhalv10016937m.g, Thhalv10016960m.g, Thhalv10016991m.g, Thhalv10017025m.g, Thhalv10017096m.g, Thhalv10017127m.g, Thhalv10017134m.g, Thhalv10017141m.g, Thhalv10017167m.g, Thhalv10017178m.g, Thhalv10017217m.g, Thhalv10017262m.g, Thhalv10017270m.g, Thhalv10017282m.g, Thhalv10017301m.g, Thhalv10017314m.g, Thhalv10017331m.g, Thhalv10017360m.g, Thhalv10017409m.g, Thhalv10017434m.g, Thhalv10017457m.g, Thhalv10017464m.g,
Thhalv10017490m.g, Thhalv10017525m.g, Thhalv10017560m.g, Thhalv10017650m.g, Thhalv10017658m.g, Thhalv10017706m.g, Thhalv10017713m.g, Thhalv10017824m.g, Thhalv10017925m.g, Thhalv10017978m.g, Thhalv10017993m.g, Thhalv10018049m.g, Thhalv10018163m.g, Thhalv10018207m.g, Thhalv10018225m.g, Thhalv10018237m.g, Thhalv10018263m.g, Thhalv10018265m.g, Thhalv10018288m.g, Thhalv10018306m.g, Thhalv10018360m.g, Thhalv10018391m.g, Thhalv10018393m.g, Thhalv10018399m.g, Thhalv10018491m.g,
Thhalv10018543m.g, Thhalv10018616m.g, Thhalv10018618m.g, Thhalv10018625m.g, Thhalv10018679m.g, Thhalv10018683m.g, Thhalv10018757m.g, Thhalv10018762m.g, Thhalv10018839m.g, Thhalv10018848m.g, Thhalv10018921m.g, Thhalv10018989m.g, Thhalv10018998m.g, Thhalv10019004m.g, Thhalv10019020m.g, Thhalv10019035m.g, Thhalv10019064m.g, Thhalv10019076m.g, Thhalv10019088m.g, Thhalv10019134m.g, Thhalv10019168m.g, Thhalv10019199m.g, Thhalv10019202m.g, Thhalv10019228m.g, Thhalv10019242m.g,
Thhalv10019245m.g, Thhalv10019248m.g, Thhalv10019290m.g, Thhalv10019302m.g, Thhalv10019309m.g, Thhalv10019416m.g, Thhalv10019558m.g, Thhalv10019568m.g, Thhalv10019638m.g, Thhalv10019652m.g, Thhalv10019759m.g, Thhalv10019806m.g, Thhalv10019848m.g, Thhalv10019864m.g, Thhalv10019888m.g, Thhalv10020002m.g, Thhalv10020029m.g, Thhalv10020090m.g, Thhalv10020101m.g, Thhalv10020109m.g, Thhalv10020122m.g, Thhalv10020168m.g, Thhalv10020172m.g, Thhalv10020187m.g, Thhalv10020260m.g,
Thhalv10020271m.g, Thhalv10020323m.g, Thhalv10020325m.g, Thhalv10020326m.g, Thhalv10020331m.g, Thhalv10020337m.g, Thhalv10020374m.g, Thhalv10020379m.g, Thhalv10020440m.g, Thhalv10020441m.g, Thhalv10020445m.g, Thhalv10020453m.g, Thhalv10020498m.g, Thhalv10020553m.g, Thhalv10020559m.g, Thhalv10020566m.g, Thhalv10020616m.g, Thhalv10020685m.g, Thhalv10020691m.g, Thhalv10020707m.g, Thhalv10020734m.g, Thhalv10020751m.g, Thhalv10020776m.g, Thhalv10020783m.g, Thhalv10020809m.g,
Thhalv10020868m.g, Thhalv10020878m.g, Thhalv10021007m.g, Thhalv10021009m.g, Thhalv10021013m.g, Thhalv10021014m.g, Thhalv10021021m.g, Thhalv10021028m.g, Thhalv10021137m.g, Thhalv10021161m.g, Thhalv10021165m.g, Thhalv10021249m.g, Thhalv10021307m.g, Thhalv10021367m.g, Thhalv10021377m.g, Thhalv10021412m.g, Thhalv10021428m.g, Thhalv10021434m.g, Thhalv10021441m.g, Thhalv10021456m.g, Thhalv10021478m.g, Thhalv10021565m.g, Thhalv10021571m.g, Thhalv10021584m.g, Thhalv10021662m.g,
Thhalv10021715m.g, Thhalv10021729m.g, Thhalv10021814m.g, Thhalv10021838m.g, Thhalv10021913m.g, Thhalv10021940m.g, Thhalv10021941m.g, Thhalv10022002m.g, Thhalv10022049m.g, Thhalv10022117m.g, Thhalv10022134m.g, Thhalv10022151m.g, Thhalv10022168m.g, Thhalv10022193m.g, Thhalv10022216m.g, Thhalv10022256m.g, Thhalv10022282m.g, Thhalv10022306m.g, Thhalv10022348m.g, Thhalv10022358m.g, Thhalv10022405m.g, Thhalv10022432m.g, Thhalv10022539m.g, Thhalv10022555m.g, Thhalv10022635m.g,
Thhalv10022704m.g, Thhalv10022724m.g, Thhalv10022862m.g, Thhalv10023246m.g, Thhalv10023263m.g, Thhalv10023320m.g, Thhalv10023327m.g, Thhalv10023375m.g, Thhalv10023453m.g, Thhalv10023459m.g, Thhalv10023481m.g, Thhalv10023539m.g, Thhalv10023591m.g, Thhalv10023636m.g, Thhalv10023716m.g, Thhalv10023742m.g, Thhalv10023900m.g, Thhalv10023930m.g, Thhalv10024032m.g, Thhalv10024275m.g, Thhalv10024297m.g, Thhalv10024340m.g, Thhalv10024345m.g, Thhalv10024382m.g, Thhalv10024387m.g,
Thhalv10024414m.g, Thhalv10024464m.g, Thhalv10024474m.g, Thhalv10024512m.g, Thhalv10024528m.g, Thhalv10024531m.g, Thhalv10024532m.g, Thhalv10024541m.g, Thhalv10024542m.g, Thhalv10024547m.g, Thhalv10024552m.g, Thhalv10024555m.g, Thhalv10024556m.g, Thhalv10024640m.g, Thhalv10024663m.g, Thhalv10024681m.g, Thhalv10024716m.g, Thhalv10024750m.g, Thhalv10024763m.g, Thhalv10024771m.g, Thhalv10024775m.g, Thhalv10024813m.g, Thhalv10024820m.g, Thhalv10024924m.g, Thhalv10024927m.g,
Thhalv10025026m.g, Thhalv10025027m.g, Thhalv10025070m.g, Thhalv10025098m.g, Thhalv10025200m.g, Thhalv10025225m.g, Thhalv10025233m.g, Thhalv10025240m.g, Thhalv10025252m.g, Thhalv10025282m.g, Thhalv10025367m.g, Thhalv10025379m.g, Thhalv10025389m.g, Thhalv10025457m.g, Thhalv10025474m.g, Thhalv10025544m.g, Thhalv10025564m.g, Thhalv10025616m.g, Thhalv10025622m.g, Thhalv10025624m.g, Thhalv10025639m.g, Thhalv10025671m.g, Thhalv10025687m.g, Thhalv10025735m.g, Thhalv10025784m.g,
Thhalv10025787m.g, Thhalv10025826m.g, Thhalv10025843m.g, Thhalv10025849m.g, Thhalv10025901m.g, Thhalv10025914m.g, Thhalv10025959m.g, Thhalv10025991m.g, Thhalv10026008m.g, Thhalv10026031m.g, Thhalv10026042m.g, Thhalv10026069m.g, Thhalv10026072m.g, Thhalv10026087m.g, Thhalv10026106m.g, Thhalv10026172m.g, Thhalv10026245m.g, Thhalv10026250m.g, Thhalv10026267m.g, Thhalv10026271m.g, Thhalv10026278m.g, Thhalv10026289m.g, Thhalv10026347m.g, Thhalv10026380m.g, Thhalv10026383m.g,
Thhalv10026393m.g, Thhalv10026416m.g, Thhalv10026418m.g, Thhalv10026456m.g, Thhalv10026457m.g, Thhalv10026521m.g, Thhalv10026558m.g, Thhalv10026589m.g, Thhalv10026611m.g, Thhalv10026675m.g, Thhalv10026705m.g, Thhalv10026821m.g, Thhalv10026865m.g, Thhalv10027035m.g, Thhalv10027215m.g, Thhalv10027253m.g, Thhalv10027259m.g, Thhalv10027420m.g, Thhalv10027463m.g, Thhalv10027503m.g, Thhalv10027590m.g, Thhalv10027627m.g, Thhalv10027724m.g, Thhalv10027747m.g, Thhalv10027782m.g,
Thhalv10027785m.g, Thhalv10027805m.g, Thhalv10027899m.g, Thhalv10027904m.g, Thhalv10027955m.g, Thhalv10028031m.g, Thhalv10028131m.g, Thhalv10028153m.g, Thhalv10028379m.g, Thhalv10028389m.g, Thhalv10028392m.g, Thhalv10028404m.g, Thhalv10028421m.g, Thhalv10028452m.g, Thhalv10028480m.g, Thhalv10028520m.g, Thhalv10028541m.g, Thhalv10028551m.g, Thhalv10028641m.g, Thhalv10028678m.g, Thhalv10028714m.g, Thhalv10028731m.g, Thhalv10028735m.g, Thhalv10028737m.g, Thhalv10028782m.g,
Thhalv10028805m.g, Thhalv10028829m.g, Thhalv10028856m.g, Thhalv10028881m.g, Thhalv10028914m.g, Thhalv10028915m.g, Thhalv10028939m.g, Thhalv10028952m.g, Thhalv10028955m.g, Thhalv10028992m.g, Thhalv10029020m.g, Thhalv10029025m.g, Thhalv10029065m.g, Thhalv10029081m.g, Thhalv10029093m.g, Thhalv10029375m.g, Thhalv10029481m.g
